Organism: Nocardia farcinica IFM 10152. Proteins placed by automatic annotation (unreviewed entries).

Sub-pathway: ADP-L-glycero-beta-D-manno-heptose from D-glycero-beta-D-manno-heptose 7-phosphate
Step 1 of 4: D-glycero-beta-D-manno-heptose-7-phosphate kinase (EC 2.7.1.167); D-glycero-beta-D-manno-heptose 1-phosphate adenylyltransferase (EC 2.7.7.70). Genes: hldE (NFA_24110, Q5YX33)
  D-glycero-beta-D-manno-heptose 7-phosphate + ATP = D-glycero-beta-D-manno-heptose 1,7-bisphosphate + ADP + H(+) [RHEA:27473]
  D-glycero-beta-D-manno-heptose 1-phosphate + ATP + H(+) = ADP-D-glycero-beta-D-manno-heptose + diphosphate [RHEA:27465]

Pathway: ADP-L-glycero-beta-D-manno-heptose biosynthesis (nucleotide-sugar biosynthesis) in Nocardia farcinica IFM 10152.
